A KEGG organism pathway
Organism: Streptomyces vinaceusdrappus (Prokaryotes > Bacteria > Actinomycetota > Streptomyces)
Genes are placed on KEGG's reference pathway by orthology. The organism may not use every step.
Only part of this genome's gene assignments is listed here.

Reactions
* Protomycinolide IV => Mycinamicin VIII. dTDP-D-desosamine + Protomycinolide IV <=> Mycinamicin VIII + dTDP (R10876, EC 2.4.1.-). Catalysed by protomycinolide IV desosaminyltransferase: N6Q81_30175.

This pathway is Biosynthesis of 12-, 14- and 16-membered macrolides - Streptomyces vinaceusdrappus.
KEGG pathway svq00522
Class: Metabolism > Metabolism of terpenoids and polyketides
